Pentose phosphate pathway in Erithacus rubecula

Class: Carbohydrate degradation. Proteins placed by automatic annotation (unreviewed entries).

Sub-pathway: D-glyceraldehyde 3-phosphate and beta-D-fructose 6-phosphate from D-ribose 5-phosphate and D-xylulose 5-phosphate (non-oxidative stage)
Step 2 of 3: transaldolase (EC 2.2.1.2). Genes: Taldo1 (ERIRUB_R02571, A0A7K7GT51)
  D-sedoheptulose 7-phosphate + D-glyceraldehyde 3-phosphate = D-erythrose 4-phosphate + beta-D-fructose 6-phosphate [RHEA:17053]

Sub-pathway: D-ribulose 5-phosphate from D-glucose 6-phosphate (oxidative stage)
Step 3 of 3: phosphogluconate dehydrogenase (NADP(+)-dependent, decarboxylating) (EC 1.1.1.44). Genes: Pgd (ERIRUB_R00847, A0A7K7G8F5)
  6-phospho-D-gluconate + NADP(+) = D-ribulose 5-phosphate + CO2 + NADPH [RHEA:10116]

Not placed at a step:
Other members. Genes: H6pd (ERIRUB_R00842, A0A7K7G8H7), Rpia (ERIRUB_R00432, A0A7K7GZN1)
